AGORA2 Christensenella minuta DSM 22607: Pentose and glucuronate interconversions
Organism: Christensenella minuta DSM 22607
6 reactions and 12 genes.

reaction | equation | compartment | EC | gene rule | PMID
L-arabinitol:NADP oxidoreductase | L-arabinitol + NADP+ <=> L-arabinose + H+ + NADPH | cytosol | 1.1.1.21 | BBD37_RS06060 or BBD37_RS02080 or BBD37_RS07720 | -
L-arabinose isomerase | L-arabinose <=> L-Ribulose | cytosol | 5.3.1.4 | BBD37_RS10940 | -
2-dehydro-3-deoxygluconokinase | 2-Dehydro-3-deoxy-D-gluconate + ATP => 2-Dehydro-3-deoxy-D-gluconate 6-phosphate + ADP + H+ | cytosol | 2.7.1.178, 2.7.1.45 | BBD37_RS07480 | -
L-ribulose-phosphate 4-epimerase | L-Ribulose 5-phosphate <=> D-xylulose 5-phosphate(2-) | cytosol | 5.1.3.4 | BBD37_RS04590 or BBD37_RS08095 or BBD37_RS05555 | -
Rhamnulokinase | ATP + L-xylulose <=> ADP + H+ + L-Xylulose 1-phosphate | cytosol | 2.7.1.5 | BBD37_RS06130 or BBD37_RS03405 or BBD37_RS10550 or BBD37_RS11505 | -
xylose isomerase | aldehydo-D-xylose <=> D-xylulose | cytosol | 5.3.1.5 | - | -